FMN biosynthesis in Cephalopterus ornatus

Class: Cofactor biosynthesis. Proteins placed by automatic annotation (unreviewed entries).

Sub-pathway: FMN from riboflavin (ATP route)
Step 1 of 1: riboflavin kinase (EC 2.7.1.26). Genes: Rfk (CEPORN_R01304, A0A7K5TQN4)
  riboflavin + ATP = FMN + ADP + H(+) [RHEA:14357]
